Organism: Oryza sativa ssp. japonica
Source: MapMan bin assignment (PLAZA 5.0)

Genes assigned to this bin (3):
- LOC4348595 (BURP domain-containing protein 16-like)
- LOC4345440 (BURP domain-containing protein 12-like)
- LOC4346754 (BURP domain-containing protein 14)

MapMan bin: Cell wall organisation > pectin > modification and degradation > polygalacturonase activities > non-catalytic polygalacturonase regulator
Identifier: 21.3.5.1.4
Parent bin: Cell wall organisation > pectin > modification and degradation > polygalacturonase activities
